L-leucine biosynthesis in Alicyclobacillus tolerans

Class: Amino-acid biosynthesis. Proteins placed by automatic annotation (unreviewed entries).

Sub-pathway: L-leucine from 3-methyl-2-oxobutanoate
Step 1 of 4: 2-isopropylmalate synthase (EC 2.3.3.13). Genes: leuA (SAMN05443507_1355, A0A1M6XLI4)
  3-methyl-2-oxobutanoate + acetyl-CoA + H2O = (2S)-2-isopropylmalate + CoA + H(+) [RHEA:21524]
Step 2 of 4: 3-isopropylmalate dehydratase (EC 4.2.1.33). Genes: leuD (SAMN05443507_1352, A0A1M6XL63), leuC (SAMN05443507_1353, A0A1M6XLB6)
  (2R,3S)-3-isopropylmalate = (2S)-2-isopropylmalate [RHEA:32287]
Step 3 of 4: 3-isopropylmalate dehydrogenase (EC 1.1.1.85). Genes: leuB (SAMN05443507_1354, A0A1M6XLA8)
  (2R,3S)-3-isopropylmalate + NAD(+) = 4-methyl-2-oxopentanoate + CO2 + NADH [RHEA:32271]
Step 4 of 4: branched-chain-amino-acid transaminase (EC 2.6.1.42). Genes: ilvE (SAMN05443507_13511, A0A1M6XMA8)
  L-leucine + 2-oxoglutarate = 4-methyl-2-oxopentanoate + L-glutamate [RHEA:18321]
  L-valine + 2-oxoglutarate = 3-methyl-2-oxobutanoate + L-glutamate [RHEA:24813]
  L-isoleucine + 2-oxoglutarate = (S)-3-methyl-2-oxopentanoate + L-glutamate [RHEA:24801]
